MapMan bin: Solute transport > carrier-mediated transport > APC superfamily > AAAP family
Species: Erigeron canadensis
Database: MapMan bin assignment (PLAZA 5.0)
Identifier: 24.2.3.4
Parent bin: Solute transport > carrier-mediated transport > APC superfamily
Child terms with annotated genes: Solute transport > carrier-mediated transport > APC superfamily > AAAP family > amino acid transporter (AAP) (16); Solute transport > carrier-mediated transport > APC superfamily > AAAP family > amino acid transporter (LHT) (16); Solute transport > carrier-mediated transport > APC superfamily > AAAP family > proline transporter (ProT) (3); Solute transport > carrier-mediated transport > APC superfamily > AAAP family > amino acid transporter (ANT) (2); Solute transport > carrier-mediated transport > APC superfamily > AAAP family > auxin transporter (AUX/LAX) (4); Solute transport > carrier-mediated transport > APC superfamily > AAAP family > gamma-aminobutyric acid transporter (GAT) (3); Solute transport > carrier-mediated transport > APC superfamily > AAAP family > solute transporter (AAAP) (21)

Solute transport > carrier-mediated transport > APC superfamily > AAAP family > amino acid transporter (AAP) (16):
- ECA232G2270
- ECA232G2915
- ECA232G4239
- ECA236G2185
- ECA236G2343
- ECA236G2361
- ECA236G2679
- ECA238G1640
- ECA238G2980
- ECA240G3373
- ECA240G4789
- ECA246G0545
- ECA246G0828
- ECA246G1242
- ECA246G1647
- ECA246G3512

Solute transport > carrier-mediated transport > APC superfamily > AAAP family > amino acid transporter (LHT) (16):
ECA233G5040, ECA238G4225, ECA232G4330, ECA234G0799, ECA247G3461, ECA232G1457, ECA234G1043, ECA232G4859, ECA234G3241, ECA234G3026, ECA234G0468, ECA246G3448, ECA232G0177, ECA246G3100, ECA234G2583, ECA233G1849

Solute transport > carrier-mediated transport > APC superfamily > AAAP family > proline transporter (ProT) (3):
- ECA233G0013
- ECA238G1370
- ECA246G1372

Solute transport > carrier-mediated transport > APC superfamily > AAAP family > amino acid transporter (ANT) (2):
ECA246G1481, ECA238G2670

Solute transport > carrier-mediated transport > APC superfamily > AAAP family > auxin transporter (AUX/LAX) (4):
ECA233G3453, ECA236G0585, ECA238G4157, ECA248G1007

Solute transport > carrier-mediated transport > APC superfamily > AAAP family > gamma-aminobutyric acid transporter (GAT) (3):
- ECA232G0944
- ECA233G3065
- ECA233G4933

Solute transport > carrier-mediated transport > APC superfamily > AAAP family > solute transporter (AAAP) (21):
ECA247G0054 ECA246G0124 ECA232G4939 ECA233G4557 ECA246G4373 ECA247G0975 ECA233G1258 ECA246G0271 ECA232G2961 ECA246G1750 ECA232G1706 ECA232G1188 ECA233G3164 ECA247G2606 ECA232G0604 ECA247G0217 ECA228G0001 ECA246G0841 ECA232G1070 ECA232G0605 ECA238G4802
